Fatty acid biosynthesis (unsaturated) in Heterocephalus glaber
Subsystem of 10181 (GEMsforTrophicLevels), a genome-scale metabolic model of Heterocephalus glaber. It holds 32 reactions and 17 genes.

- H+ + malonyl-CoA + oleoyl-CoA -> 3-oxo-11-cis-eicosenoyl-CoA + CO2 + CoA in the cytosol. HMR_2305 (EC 2.3.1.199), encoded by Elovl6 or Elovl4 or Elovl5 or Elovl3 or Elovl1 or Elovl2 or Elovl7. PMID 10970790.
- 3-oxo-11-cis-eicosenoyl-CoA + H+ + NADPH -> 3(S)-hydroxy-11-cis-eicosenoyl-CoA + NADP+ in the cytosol. HMR_2307 (EC 1.1.1.330), encoded by Hsd17b12. PMID 10970790.
- 3(S)-hydroxy-11-cis-eicosenoyl-CoA -> H2O + trans,cis-2,11-eicosadienoyl-CoA in the cytosol. HMR_2309 (EC 4.2.1.134), encoded by Hacd2 or ENSHGLG00000002802 or Hacd1 or Hacd3 or Higd2a or Hacd4. PMID 10970790.
- H+ + NADPH + trans,cis-2,11-eicosadienoyl-CoA -> (11Z)-eicosenoyl-CoA + NADP+ in the cytosol. HMR_2311 (EC 1.3.1.93), encoded by ENSHGLG00000001103 or Tecrl or Tecr. PMID 10970790.
- (11Z)-eicosenoyl-CoA + H+ + malonyl-CoA -> 3-oxo-13cis-docosenoyl-CoA + CO2 + CoA in the cytosol. HMR_2315 (EC 2.3.1.199), encoded by Elovl6 or Elovl4 or Elovl5 or Elovl3 or Elovl1 or Elovl2 or Elovl7. PMID 10970790.
- 3-oxo-13cis-docosenoyl-CoA + H+ + NADPH -> 3(S)-hydroxy-13-cis-docosenoyl-CoA + NADP+ in the cytosol. HMR_2317 (EC 1.1.1.330), encoded by Hsd17b12. PMID 10970790.
- 3(S)-hydroxy-13-cis-docosenoyl-CoA -> H2O + trans,cis-2,13-docosadienoyl-CoA in the cytosol. HMR_2319 (EC 4.2.1.134), encoded by Hacd2 or ENSHGLG00000002802 or Hacd1 or Hacd3 or Higd2a or Hacd4. PMID 10970790.
- H+ + NADPH + trans,cis-2,13-docosadienoyl-CoA -> (13Z)-docosenoyl-CoA + NADP+ in the cytosol. HMR_2321 (EC 1.3.1.93), encoded by ENSHGLG00000001103 or Tecrl or Tecr. PMID 10970790.
- (13Z)-docosenoyl-CoA + H+ + malonyl-CoA -> 3-oxo-cis-15-tetracosaenoyl-CoA + CO2 + CoA in the cytosol. HMR_2324 (EC 2.3.1.199), encoded by Elovl6 or Elovl4 or Elovl5 or Elovl3 or Elovl1 or Elovl2 or Elovl7. PMID 10970790.
- 3-oxo-cis-15-tetracosaenoyl-CoA + H+ + NADPH -> 3(S)-hydroxy-cis-15-tetracosaenoyl-CoA + NADP+ in the cytosol. HMR_2326 (EC 1.1.1.330), encoded by Hsd17b12. PMID 10970790.
- 3(S)-hydroxy-cis-15-tetracosaenoyl-CoA -> H2O + trans,cis-2,15-tetracosadienoyl-CoA in the cytosol. HMR_2328 (EC 4.2.1.134), encoded by Hacd2 or ENSHGLG00000002802 or Hacd1 or Hacd3 or Higd2a or Hacd4. PMID 10970790.
- H+ + NADPH + trans,cis-2,15-tetracosadienoyl-CoA -> (15Z)-tetracosenoyl-CoA + NADP+ in the cytosol. HMR_2330 (EC 1.3.1.93), encoded by ENSHGLG00000001103 or Tecrl or Tecr. PMID 10970790.
- (15Z)-tetracosenoyl-CoA + H+ + malonyl-CoA -> 3-oxo-hexacosenoyl-CoA + CO2 + CoA in the cytosol. Very-Long-Chain 3-Oxoacyl Coenzyme A Synthase (EC 2.3.1.199), encoded by Elovl6 or Elovl4 or Elovl5 or Elovl3 or Elovl1 or Elovl2 or Elovl7. PMID 10970790.
- 3-oxo-hexacosenoyl-CoA + H+ + NADPH -> 3(S)-hydroxy-hexacosenoyl-CoA + NADP+ in the cytosol. Very-Long-Chain 3-Oxoacyl Coenzyme A Reductase (EC 1.1.1.330), encoded by Hsd17b12. PMID 10970790.
- 3(S)-hydroxy-hexacosenoyl-CoA -> H2O + trans,cis-2,17-hexacosadienoyl-CoA in the cytosol. Very-Long-Chain (3R)-3-Hydroxyacyl Coenzyme A Dehydratase (EC 4.2.1.134), encoded by Hacd2 or ENSHGLG00000002802 or Hacd1 or Hacd3 or Higd2a or Hacd4. PMID 10970790.
- H+ + NADPH + trans,cis-2,17-hexacosadienoyl-CoA -> hexacosenoyl-CoA + NADP+ in the cytosol. Very-Long-Chain Enoyl Coenzyme A Reductase (EC 1.3.1.93), encoded by ENSHGLG00000001103 or Tecrl or Tecr. PMID 10970790.
- cis-vaccenoyl-CoA + H+ + malonyl-CoA -> 3-oxo-13-cis-eicosenoyl-CoA + CO2 + CoA in the cytosol. Very-Long-Chain 3-Oxoacyl Coenzyme A Synthase (EC 2.3.1.199), encoded by Elovl6 or Elovl4 or Elovl5 or Elovl3 or Elovl1 or Elovl2 or Elovl7. PMID 10970790.
- 3-oxo-13-cis-eicosenoyl-CoA + H+ + NADPH -> 3(S)-hydroxy-13-cis-eicosenoyl-CoA + NADP+ in the cytosol. Very-Long-Chain 3-Oxoacyl Coenzyme A Reductase (EC 1.1.1.330), encoded by Hsd17b12. PMID 10970790.
- 3(S)-hydroxy-13-cis-eicosenoyl-CoA -> H2O + trans,cis-2,13-eicosadienoyl-CoA in the cytosol. Very-Long-Chain (3R)-3-Hydroxyacyl Coenzyme A Dehydratase (EC 4.2.1.134), encoded by Hacd2 or ENSHGLG00000002802 or Hacd1 or Hacd3 or Higd2a or Hacd4. PMID 10970790.
- H+ + NADPH + trans,cis-2,13-eicosadienoyl-CoA -> (13Z)-eicosenoyl-CoA + NADP+ in the cytosol. Very-Long-Chain Enoyl Coenzyme A Reductase (EC 1.3.1.93), encoded by ENSHGLG00000001103 or Tecrl or Tecr. PMID 10970790.
- (7Z)-octadecenoyl-CoA + H+ + malonyl-CoA -> 3-oxo-9-cis-eicosenoyl-CoA + CO2 + CoA in the cytosol. Very-Long-Chain 3-Oxoacyl Coenzyme A Synthase (EC 2.3.1.199), encoded by Elovl6 or Elovl4 or Elovl5 or Elovl3 or Elovl1 or Elovl2 or Elovl7. PMID 10970790.
- 3-oxo-9-cis-eicosenoyl-CoA + H+ + NADPH -> 3(S)-hydroxy-9-cis-eicosenoyl-CoA + NADP+ in the cytosol. Very-Long-Chain 3-Oxoacyl Coenzyme A Reductase (EC 1.1.1.330), encoded by Hsd17b12. PMID 10970790.
- 3(S)-hydroxy-9-cis-eicosenoyl-CoA -> H2O + trans,cis-2,9-eicosadienoyl-CoA in the cytosol. Very-Long-Chain (3R)-3-Hydroxyacyl Coenzyme A Dehydratase (EC 4.2.1.134), encoded by Hacd2 or ENSHGLG00000002802 or Hacd1 or Hacd3 or Higd2a or Hacd4. PMID 10970790.
- H+ + NADPH + trans,cis-2,9-eicosadienoyl-CoA -> 9-eicosenoyl-CoA + NADP+ in the cytosol. Very-Long-Chain Enoyl Coenzyme A Reductase (EC 1.3.1.93), encoded by ENSHGLG00000001103 or Tecrl or Tecr. PMID 10970790.
- 9-eicosenoyl-CoA + H+ + malonyl-CoA -> 3-oxo-11cis-docosenoyl-CoA + CO2 + CoA in the cytosol. Very-Long-Chain 3-Oxoacyl Coenzyme A Synthase (EC 2.3.1.199), encoded by Elovl6 or Elovl4 or Elovl5 or Elovl3 or Elovl1 or Elovl2 or Elovl7. PMID 10970790.
- 3-oxo-11cis-docosenoyl-CoA + H+ + NADPH -> 3(S)-hydroxy-11-cis-docosenoyl-CoA + NADP+ in the cytosol. Very-Long-Chain 3-Oxoacyl Coenzyme A Reductase (EC 1.1.1.330), encoded by Hsd17b12. PMID 10970790.
- 3(S)-hydroxy-11-cis-docosenoyl-CoA -> H2O + trans,cis-2,11-docosadienoyl-CoA in the cytosol. Very-Long-Chain (3R)-3-Hydroxyacyl Coenzyme A Dehydratase (EC 4.2.1.134), encoded by Hacd2 or ENSHGLG00000002802 or Hacd1 or Hacd3 or Higd2a or Hacd4. PMID 10970790.
- H+ + NADPH + trans,cis-2,11-docosadienoyl-CoA -> (11Z)-docosenoyl-CoA + NADP+ in the cytosol. Very-Long-Chain Enoyl Coenzyme A Reductase (EC 1.3.1.93), encoded by ENSHGLG00000001103 or Tecrl or Tecr. PMID 10970790.
- (6Z,9Z)-octadecadienoyl-CoA + H+ + malonyl-CoA -> 3-oxo-eicosadienoyl-CoA + CO2 + CoA in the cytosol. Very-Long-Chain 3-Oxoacyl Coenzyme A Synthase (EC 2.3.1.199), encoded by Elovl6 or Elovl4 or Elovl5 or Elovl3 or Elovl1 or Elovl2 or Elovl7. PMID 10970790.
- 3-oxo-eicosadienoyl-CoA + H+ + NADPH -> 3(S)-hydroxy-3-oxo-eicosadienoyl-CoA + NADP+ in the cytosol. Very-Long-Chain 3-Oxoacyl Coenzyme A Reductase (EC 1.1.1.330), encoded by Hsd17b12. PMID 10970790.
- 3(S)-hydroxy-3-oxo-eicosadienoyl-CoA -> H2O + trans,cis-2,8,11-eicosatrienoyl-CoA in the cytosol. Very-Long-Chain (3R)-3-Hydroxyacyl Coenzyme A Dehydratase (EC 4.2.1.134), encoded by Hacd2 or ENSHGLG00000002802 or Hacd1 or Hacd3 or Higd2a or Hacd4. PMID 10970790.
- H+ + NADPH + trans,cis-2,8,11-eicosatrienoyl-CoA -> (8Z,11Z)-eicosadienoyl-CoA + NADP+ in the cytosol. Very-Long-Chain Enoyl Coenzyme A Reductase (EC 1.3.1.93), encoded by ENSHGLG00000001103 or Tecrl or Tecr. PMID 10970790.